Organism: Flavimaricola marinus. Proteins placed by automatic annotation (unreviewed entries).

Sub-pathway: (R)-pantoate from 3-methyl-2-oxobutanoate
Step 1 of 2: 3-methyl-2-oxobutanoate hydroxymethyltransferase (EC 2.1.2.11). Genes: panB_1 (LOM8899_00128, A0A238L8H6)
  (6R)-5,10-methylene-5,6,7,8-tetrahydrofolate + 3-methyl-2-oxobutanoate + H2O = 2-dehydropantoate + (6S)-5,6,7,8-tetrahydrofolate [RHEA:11824]

Sub-pathway: (R)-pantothenate from (R)-pantoate and beta-alanine
Step 1 of 1: pantoate--beta-alanine ligase (AMP-forming) (EC 6.3.2.1). Genes: panC (LOM8899_00127, A0A238LAL6)
  (R)-pantoate + beta-alanine + ATP = (R)-pantothenate + AMP + diphosphate + H(+) [RHEA:10912]

Pathway: (R)-pantothenate biosynthesis (cofactor biosynthesis) in Flavimaricola marinus.
